MapMan bin: Protein homeostasis > autophagy > initiation complex > kinase component ATG1
Species: Carpinus fangiana
Database: MapMan bin assignment (PLAZA 5.0)
Identifier: 19.3.1.1
Parent bin: Protein homeostasis > autophagy > initiation complex

Genes assigned to this bin (4):
- Cfa002856
- Cfa002861
- Cfa003723
- Cfa017311
